MapMan bin: Amino acid metabolism > biosynthesis > glutamate family > glutamate-derived amino acids > proline > main pathway
Species: Punica granatum
Database: MapMan bin assignment (PLAZA 5.0)
Identifier: 4.1.1.1.4.1
Parent bin: Amino acid metabolism > biosynthesis > glutamate family > glutamate-derived amino acids > proline
Child terms with annotated genes: Amino acid metabolism > biosynthesis > glutamate family > glutamate-derived amino acids > proline > main pathway > pyrroline-5-carboxylate synthetase (2); Amino acid metabolism > biosynthesis > glutamate family > glutamate-derived amino acids > proline > main pathway > pyrroline-5-carboxylate reductase (2)

Amino acid metabolism > biosynthesis > glutamate family > glutamate-derived amino acids > proline > main pathway > pyrroline-5-carboxylate synthetase (2):
PGR044G1839 PGR142G4170

Amino acid metabolism > biosynthesis > glutamate family > glutamate-derived amino acids > proline > main pathway > pyrroline-5-carboxylate reductase (2):
- PGR142G2709
- PGR042G2932
